Organism: Cellvibrio japonicus Ueda107, genome GCF_000019225.1 (Gammaproteobacteria); 2 of 25 orthologous groups of one pathway present.

- TssI, Type VI secretion system spike component VgrG/TssI (COG3501): CJA_RS14675 (WP_202944162.1, 216 aa)
- PAAR, Type VI secretion system tip component, contains N-terminal Pro-Ala-Ala-Arg (PAAR) domain (COG4104): CJA_RS17725 (WP_012489250.1, 96 aa)
Not found in this genome: TssA (COG3515), TssB (COG3516), TssC (COG3517), TssD (COG3157), TssE (COG3518), TssF (COG3519), TssG (COG3520), TssJ (COG3521), TssK (COG3522), TssL (COG3455), TssM (COG3523), TssN (COG6047), TssO (COG6048), Fha1 (COG3456), TagF (COG3913), TagJ (COG4455), TagO (COG6040), Tai4 (COG6045), Tsi6 (COG6042), Tsi6 (COG6043), TsiV (COG6046), Tae4 (COG6044), VasL (COG6041)

Pathway or system: Type VI secretion system.
